[NiFe] hydrogenase maturation in Akkermansia muciniphila ATCC BAA-835

Class: Protein modification. Proteins placed by automatic annotation (unreviewed entries).

Member. Genes: Amuc_1399 (B2UKV0)
  C-terminal L-cysteinyl-[HypE protein] + carbamoyl phosphate + ATP + H2O = C-terminal S-carboxamide-L-cysteinyl-[HypE protein] + AMP + phosphate + diphosphate + H(+) [RHEA:55636]
